Malonyl-CoA biosynthesis in Prochlorococcus marinus subsp. pastoris str. CCMP1986

Class: Lipid metabolism. Proteins placed by automatic annotation (unreviewed entries).

Sub-pathway: malonyl-CoA from acetyl-CoA
Step 1 of 1: biotin carboxylase (EC 6.3.4.14). Genes: accC/fabG (PMM0060, Q7V3L5)
  N(6)-biotinyl-L-lysyl-[protein] + hydrogencarbonate + ATP = N(6)-carboxybiotinyl-L-lysyl-[protein] + ADP + phosphate + H(+) [RHEA:13501]
